Organism: Halococcoides cellulosivorans. Proteins placed by automatic annotation (unreviewed entries).

Sub-pathway: L-leucine from 3-methyl-2-oxobutanoate
Step 2 of 4: 3-isopropylmalate dehydratase (EC 4.2.1.33). Genes: leuC (HARCEL1_01290, A0A2R4WY25), leuD (HARCEL1_01285, A0A2R4WY38)
  (2R,3S)-3-isopropylmalate = (2S)-2-isopropylmalate [RHEA:32287]
Step 4 of 4: branched-chain-amino-acid transaminase (EC 2.6.1.42). Genes: ilvE (HARCEL1_01945, A0A2R4WYF6)
  L-isoleucine + 2-oxoglutarate = (S)-3-methyl-2-oxopentanoate + L-glutamate [RHEA:24801]
  L-valine + 2-oxoglutarate = 3-methyl-2-oxobutanoate + L-glutamate [RHEA:24813]
  L-leucine + 2-oxoglutarate = 4-methyl-2-oxopentanoate + L-glutamate [RHEA:18321]

Pathway: L-leucine biosynthesis (amino-acid biosynthesis) in Halococcoides cellulosivorans.
